Glycine and Serine Metabolism in Paraburkholderia phymatum STM815
Subsystem of EMBL GEMs Paraburkholderia phymatum STM815, a genome-scale metabolic model of Paraburkholderia phymatum STM815. It holds 11 reactions and 23 genes.
The model file names no subsystems; reactions are grouped by the subsystem or pathway that their identifiers have in BiGG, VMH, KEGG or MetaCyc, so a group may be only a fragment of its pathway.

1. Alanine glyoxylate aminotransferase  irreversible, EC 2.6.1.44
   L-Alanine + Glyoxylate <-> Glycine + Pyruvate  (cytosol)
   Genes: WP_041765391.1

2. Glycine hydroxymethyltransferase, reversible, EC 2.1.2.1
   L-Serine + 5,6,7,8-Tetrahydrofolate <-> Glycine + H2O + 5,10-Methylenetetrahydrofolate  (cytosol)
   Genes: WP_012401826.1 or WP_012402632.1 or WP_012405154.1 or WP_012405476.1 or WP_012406037.1

3. Glycine C-acetyltransferase, EC 2.3.1.37
   Acetyl-CoA + Glycine <-> L-2-Amino-3-oxobutanoate + CoA  (cytosol)
   Genes: WP_012403453.1

4. D-serine dehydrogenase
   NADP+ + D-Serine <-> 2-Aminomalonate semialdehyde + H+ + NADPH  (cytosol)
   Genes: WP_012401827.1

5. L-serine dehydrogenase, EC 1.1.1.276
   NADP+ + L-Serine <-> 2-Aminomalonate semialdehyde + H+ + NADPH  (cytosol)
   Genes: WP_012401827.1 or WP_012403538.1

6. Glycerate kinase, EC 2.7.1.31
   ATP + (R)-Glycerate -> D-Glycerate 2-phosphate + ADP + H+  (cytosol)
   Genes: WP_012404191.1

7. Phosphoglycerate dehydrogenase, EC 1.1.1.95
   3-Phospho-D-glycerate + NAD+ -> 3-Phosphohydroxypyruvate + H+ + NADH  (cytosol)
   Genes: WP_012399455.1 or WP_012402644.1 or WP_012405250.1 or WP_012406157.1

8. Phosphoserine transaminase, EC 2.6.1.52
   3-Phosphohydroxypyruvate + L-Glutamate -> 2-Oxoglutarate + O-Phospho-L-serine  (cytosol)
   Genes: WP_012400149.1

9. Phosphoserine phosphatase (L-serine), EC 3.1.3.3
   H2O + O-Phospho-L-serine -> Phosphate + L-Serine  (cytosol)
   Genes: WP_012399555.1 or WP_012400384.1 or WP_012401867.1

10. L-serine deaminase, EC 4.3.1.19
   L-Serine -> Ammonium + Pyruvate  (cytosol)
   Genes: WP_012399789.1 or WP_012402363.1 or WP_012403168.1 or WP_012404689.1

11. L-threonine dehydrogenase, EC 1.1.1.103
   NAD+ + L-Threonine -> L-2-Amino-3-oxobutanoate + H+ + NADH  (cytosol)
   Genes: WP_012403454.1

Genes: WP_041765391.1, WP_012401827.1, WP_012401826.1, WP_012402632.1, WP_012405154.1, WP_012405476.1, WP_012406037.1, WP_012403453.1, WP_012404191.1, WP_012403538.1, WP_012399455.1, WP_012402644.1, WP_012405250.1, WP_012406157.1, WP_012400149.1, WP_012399555.1, WP_012400384.1, WP_012401867.1, WP_012399789.1, WP_012402363.1, WP_012403168.1, WP_012404689.1, WP_012403454.1